Tetrahydrofolate interconversion in Blattabacterium cuenoti STAT

Class: One-carbon metabolism. Proteins placed by automatic annotation (unreviewed entries).

Member: methylenetetrahydrofolate reductase (NADH) (EC 1.5.1.54); methylenetetrahydrofolate reductase [NAD(P)H] (EC 1.5.1.20). Genes: metF (STAT_199, A0A224AB85)
  (6S)-5-methyl-5,6,7,8-tetrahydrofolate + NAD(+) = (6R)-5,10-methylene-5,6,7,8-tetrahydrofolate + NADH + H(+) [RHEA:19821]
Member: methenyltetrahydrofolate cyclohydrolase (EC 3.5.4.9); methylenetetrahydrofolate dehydrogenase (NADP(+)) (EC 1.5.1.5). Genes: folD (STAT_202, A0A224AK02)
  (6R)-5,10-methenyltetrahydrofolate + H2O = (6R)-10-formyltetrahydrofolate + H(+) [RHEA:23700]
  (6R)-5,10-methylene-5,6,7,8-tetrahydrofolate + NADP(+) = (6R)-5,10-methenyltetrahydrofolate + NADPH [RHEA:22812]
